One subsystem of AGORA2 Lactococcus lactis subsp cremoris NZ9000, a genome-scale metabolic model of Lactococcus lactis subsp cremoris NZ9000, version 2.01: 7 reactions and 2 genes.
Reactions are grouped by the subsystem they have in other AGORA2 strains.

1. Ferrochelatase, Cytosol
   Fe2+ + Protoporphyrin -> 2 H+ + Protoheme  (cytoplasm)
   Genes: LLNZ_RS04780

2. glutamate-1-semialdehyde aminotransferase, EC 5.4.3.8
   L-Glutamate 1-semialdehyde <-> 5-Amino-4-oxopentanoate  (cytoplasm)

3. Porphobilinogen Synthase, EC 4.2.1.24
   2 5-Amino-4-oxopentanoate -> 2 H2O + H+ + Porphobilinogen  (cytoplasm)

4. Hydroxymethylbilane Synthase, EC 2.5.1.61, 4.3.1.8
   H2O + 4 Porphobilinogen -> Hydroxymethylbilane + 4 Ammonium  (cytoplasm)

5. Uroporphyrinogen-Iii Synthase, EC 4.2.1.75
   Hydroxymethylbilane -> H2O + Uroporphyrinogen III  (cytoplasm)

6. Uroporphyrinogen Decarboxylase (Uroporphyrinogen Iii), EC 4.1.1.37
   4 H+ + Uroporphyrinogen III -> 4 CO2 + Coproporphyrinogen III  (cytoplasm)

7. Coproporphyrinogen Oxidase (O2 Required), EC 1.3.3.3
   Coproporphyrinogen III + 2 H+ + O2 -> 2 CO2 + 2 H2O + Protoporphyrinogen IX  (cytoplasm)
   Genes: LLNZ_RS07165

Subsystem: Heme synthesis